Arginine biosynthesis in Chakrabartyella piscis BP5G

Genome GCF_030067835.1 (Clostridia); 11 of 12 orthologous groups present.

- ArgJ, Glutamate N-acetyltransferase (ornithine transacetylase) (COG1364; EC 2.3.1.1;EC 2.3.1.35): MJY40_RS14530 (WP_317854897.1, 404 aa)
  L-glutamate + acetyl-CoA = N-acetyl-L-glutamate + CoA + H(+); N(2)-acetyl-L-ornithine + L-glutamate = N-acetyl-L-glutamate + L-ornithine
- ArgB, N-acetylglutamate kinase (COG0548; EC 2.7.2.8): MJY40_RS14535 (WP_317854898.1, 287 aa)
  N-acetyl-L-glutamate + ATP = N-acetyl-L-glutamyl 5-phosphate + ADP
- ArgC, N-acetyl-gamma-glutamylphosphate reductase (COG0002; EC 1.2.1.38): MJY40_RS14525 (WP_317854896.1, 309 aa)
  N-acetyl-L-glutamate 5-semialdehyde + phosphate + NADP(+) = N-acetyl-L-glutamyl 5-phosphate + NADPH + H(+)
- ArgD, Acetylornithine aminotransferase (COG0160; EC 2.6.1.11): MJY40_RS02150 (WP_317855442.1, 438 aa)
  N(2)-acetyl-L-ornithine + 2-oxoglutarate = N-acetyl-L-glutamate 5-semialdehyde + L-glutamate
- ArgD, Acetylornithine aminotransferase (COG4992; EC 2.6.1.11;EC 2.6.1.17): MJY40_RS01010 (WP_317855231.1, 449 aa), MJY40_RS14540 (WP_317854899.1, 390 aa)
  N(2)-acetyl-L-ornithine + 2-oxoglutarate = N-acetyl-L-glutamate 5-semialdehyde + L-glutamate; N-succinyl-(2S,6S)-2,6-diaminopimelate + 2-oxoglutarate = (S)-2-succinylamino-6-oxoheptanedioate + L-glutamate
- ArgE, Acetylornithine deacetylase (COG0624; EC 3.5.1.16): MJY40_RS07150 (WP_317856300.1, 420 aa), MJY40_RS10455 (WP_317854189.1, 420 aa)
  N(2)-acetyl-L-ornithine + H2O = L-ornithine + acetate
- CarA, Carbamoylphosphate synthase small subunit (COG0505; EC 6.3.5.5): MJY40_RS14550 (WP_317854901.1, 358 aa)
  hydrogencarbonate + L-glutamine + 2 ATP + H2O = carbamoyl phosphate + L-glutamate + 2 ADP + phosphate + 2 H(+)
- CarB, Carbamoylphosphate synthase large subunit (COG0458; EC 6.3.5.5): MJY40_RS14555 (WP_317854902.1, 1345 aa)
  hydrogencarbonate + L-glutamine + 2 ATP + H2O = carbamoyl phosphate + L-glutamate + 2 ADP + phosphate + 2 H(+)
- ArgF, Ornithine carbamoyltransferase (COG0078; EC 2.1.3.3): MJY40_RS14545 (WP_317854900.1, 301 aa)
  carbamoyl phosphate + L-ornithine = L-citrulline + phosphate + H(+)
- ArgG, Argininosuccinate synthase (COG0137; EC 6.3.4.5): MJY40_RS01605 (WP_317855337.1, 407 aa)
  L-citrulline + L-aspartate + ATP = 2-(N(omega)-L-arginino)succinate + AMP + diphosphate + H(+)
- ArgH, Argininosuccinate lyase (COG0165; EC 4.3.2.1): MJY40_RS01610 (WP_317855338.1, 458 aa)
  2-(N(omega)-L-arginino)succinate = fumarate + L-arginine
Not found in this genome: ArgA (COG1246)
